Pathway: Fructose and mannose metabolism - Brevundimonas diminuta
KEGG pathway bdm00051
Organism: Brevundimonas diminuta (Prokaryotes > Bacteria > Alphaproteobacteria > Brevundimonas)
Genes are placed on KEGG's reference pathway by orthology. The organism may not use every step.
Class: Metabolism > Carbohydrate metabolism

[GDP-Man biosynthesis, Fru-6P => GDP-Man (module M01000, complete in this genome)]
(1) D-Fructose 6-phosphate <=> D-Mannose 6-phosphate. D-Mannose 6-phosphate <=> D-Fructose 6-phosphate (R00772, EC 5.3.1.8). Catalysed by mannose-1-phosphate guanylyltransferase / mannose-6-phosphate isomerase: EQG53_06370.
(2) D-Mannose 6-phosphate <=> D-Mannose 1-phosphate (R01818, EC 5.4.2.8). Catalysed by phosphomannomutase / phosphoglucomutase: EQG53_03225.
(3) D-Mannose 1-phosphate => GDP-mannose. GTP + D-Mannose 1-phosphate <=> Diphosphate + GDP-mannose (R00885, EC 2.7.7.13). Catalysed by mannose-1-phosphate guanylyltransferase / mannose-6-phosphate isomerase: EQG53_06370.

[GDP-D-Rha biosynthesis, GDP-Man => GDP-D-Rha (module M01018, complete in this genome)]
(1) GDP-mannose => GDP-4-dehydro-6-deoxy-D-mannose. GDP-mannose <=> GDP-4-dehydro-6-deoxy-D-mannose + H2O (R00888, EC 4.2.1.47). Catalysed by GDPmannose 4,6-dehydratase: gmd (EQG53_06290).
(2) GDP-4-dehydro-6-deoxy-D-mannose <=> GDP-6-deoxy-D-mannose. GDP-6-deoxy-D-mannose + NAD+ <=> GDP-4-dehydro-6-deoxy-D-mannose + NADH + H+ (R03397, EC 1.1.1.281). Catalysed by GDP-4-dehydro-6-deoxy-D-mannose reductase: EQG53_06295. Alternatively: GDP-6-deoxy-D-mannose + NADP+ <=> GDP-4-dehydro-6-deoxy-D-mannose + NADPH + H+ (R03399, EC 1.1.1.281). Catalysed by GDP-4-dehydro-6-deoxy-D-mannose reductase: EQG53_06295.

[Further reactions]
  D-Fructose => D-Fructose 6-phosphate. ATP + D-Fructose <=> ADP + D-Fructose 6-phosphate (R00760, EC 2.7.1.4). Catalysed by fructokinase: EQG53_16735.
  D-Fructose 1,6-bisphosphate => D-Fructose 6-phosphate. D-Fructose 1,6-bisphosphate + H2O <=> D-Fructose 6-phosphate + Orthophosphate (R00762, EC 3.1.3.11). Catalysed by fructose-1,6-bisphosphatase I: EQG53_07145.
  D-Fructose 1,6-bisphosphate <=> D-Glyceraldehyde 3-phosphate. D-Fructose 1,6-bisphosphate <=> Glycerone phosphate + D-Glyceraldehyde 3-phosphate (R01068, EC 4.1.2.13). Catalysed by fructose-bisphosphate aldolase, class II: EQG53_16455.
  D-Glyceraldehyde 3-phosphate <=> Glycerone phosphate (R01015, EC 5.3.1.1). Catalysed by triosephosphate isomerase (TIM): EQG53_10480.
  D-Fructose 1-phosphate <=> Glycerone phosphate + D-Glyceraldehyde (R02568, EC 4.1.2.13). Catalysed by fructose-bisphosphate aldolase, class II: EQG53_16455.
  D-Mannose => D-Mannose 6-phosphate. Protein N(pi)-phospho-L-histidine + D-Mannose <=> Protein histidine + D-Mannose 6-phosphate (R02630, EC 2.7.1.191). Catalysed by mannose PTS system EIIA component: EQG53_05125.
  (Alginate)n <=> Oligouronide with 4-deoxy-alpha-L-erythro-hex-4-enopyranuronosyl group (R03706, EC 4.2.2.3). Catalysed by poly(beta-D-mannuronate) lyase: EQG53_08450.
  L-Fucose => L-Fucono-1,5-lactone. L-Fucose + NAD+ <=> L-Fucono-1,5-lactone + NADH + H+ (R08926, EC 1.1.1.122). Catalysed by D-threo-aldose 1-dehydrogenase: EQG53_03530.

[Modules complete in this genome]
  GDP-Man biosynthesis, Fru-6P => GDP-Man (M01000)
  GDP-D-Rha biosynthesis, GDP-Man => GDP-D-Rha (M01018)
